Cell Envelope Biosynthesis in Spirosoma rigui KCTC 12531
Subsystem of EMBL GEMs Spirosoma rigui KCTC 12531, a genome-scale metabolic model of Spirosoma rigui KCTC 12531. It holds 119 reactions and 46 genes.
The model file names no subsystems; reactions are grouped by the subsystem or pathway that their identifiers have in BiGG, VMH, KEGG or MetaCyc, so a group may be only a fragment of its pathway.

- Acetoacetyl-ACP + H+ + NADPH <=> (3R)-3-Hydroxyacyl-[acyl-carrier protein] + NADP+ in the cytosol. 3-oxoacyl-[acyl-carrier-protein] reductase (n-C4:0) (EC 1.1.1.100), encoded by B5M14_RS13050 [WP_080239345_1] or fabG [WP_080239847_1].
- (3R)-3-Hydroxyacyl-[acyl-carrier protein] => But-2-enoyl-[acyl-carrier protein] + H2O in the cytosol. 3-hydroxyacyl-[acyl-carrier-protein] dehydratase (n-C4:0) (EC 4.2.1.58), no gene assigned.
- But-2-enoyl-[acyl-carrier protein] + H+ + NADH => Butyryl-ACP (n-C4:0ACP) + NAD+ in the cytosol. Enoyl-[acyl-carrier-protein] reductase (NADH) (n-C4:0) (EC 2.3.1.-), encoded by B5M14_RS06995 [WP_080238158_1].
- Butyryl-ACP (n-C4:0ACP) + H+ + Malonyl-[acyl-carrier protein] => 3-Oxohexanoyl-[acyl-carrier protein] + Acyl carrier protein + CO2 in the cytosol. 3-oxoacyl-[acyl-carrier-protein] synthase (n-C6:0) (EC 2.3.1.86), encoded by fabF [WP_080237457_1] or B5M14_RS05540 [WP_080237762_1] or B5M14_RS05765 [WP_080237801_1].
- 3-Oxohexanoyl-[acyl-carrier protein] + H+ + NADPH <=> (R)-3-Hydroxyhexanoyl-[acyl-carrier protein] + NADP+ in the cytosol. 3-oxoacyl-[acyl-carrier-protein] reductase (n-C6:0) (EC 2.3.1.86), encoded by B5M14_RS13050 [WP_080239345_1] or fabG [WP_080239847_1].
- (R)-3-Hydroxyhexanoyl-[acyl-carrier protein] => H2O + Trans-Hex-2-enoyl-[acyl-carrier protein] in the cytosol. 3-hydroxyacyl-[acyl-carrier-protein] dehydratase (n-C6:0) (EC 4.2.1.59), no gene assigned.
- H+ + NADH + Trans-Hex-2-enoyl-[acyl-carrier protein] => Hexanoyl-ACP (n-C6:0ACP) + NAD+ in the cytosol. Enoyl-[acyl-carrier-protein] reductase (NADH) (n-C6:0) (EC 2.3.1.-), encoded by B5M14_RS06995 [WP_080238158_1].
- H+ + Hexanoyl-ACP (n-C6:0ACP) + Malonyl-[acyl-carrier protein] => 3-Oxooctanoyl-[acyl-carrier protein] + Acyl carrier protein + CO2 in the cytosol. 3-oxoacyl-[acyl-carrier-protein] synthase (n-C8:0) (EC 2.3.1.86), encoded by fabF [WP_080237457_1] or B5M14_RS05540 [WP_080237762_1] or B5M14_RS05765 [WP_080237801_1].
- 3-Oxooctanoyl-[acyl-carrier protein] + H+ + NADPH <=> (R)-3-Hydroxyoctanoyl-[acyl-carrier protein] + NADP+ in the cytosol. 3-oxoacyl-[acyl-carrier-protein] reductase (n-C8:0) (EC 2.3.1.86), encoded by B5M14_RS13050 [WP_080239345_1] or fabG [WP_080239847_1].
- (R)-3-Hydroxyoctanoyl-[acyl-carrier protein] => H2O + Trans-Oct-2-enoyl-[acyl-carrier protein] in the cytosol. 3-hydroxyacyl-[acyl-carrier-protein] dehydratase (n-C8:0) (EC 4.2.1.59), no gene assigned.
- H+ + NADH + Trans-Oct-2-enoyl-[acyl-carrier protein] => NAD+ + Octanoyl-ACP (n-C8:0ACP) in the cytosol. Enoyl-[acyl-carrier-protein] reductase (NADH) (n-C8:0) (EC 2.3.1.-), encoded by B5M14_RS06995 [WP_080238158_1].
- H+ + Malonyl-[acyl-carrier protein] + Octanoyl-ACP (n-C8:0ACP) => 3-Oxodecanoyl-[acyl-carrier protein] + Acyl carrier protein + CO2 in the cytosol. 3-oxoacyl-[acyl-carrier-protein] synthase (n-C10:0) (EC 2.3.1.86), encoded by fabF [WP_080237457_1] or B5M14_RS05540 [WP_080237762_1] or B5M14_RS05765 [WP_080237801_1].
- 3-Oxodecanoyl-[acyl-carrier protein] + H+ + NADPH <=> (R)-3-Hydroxydecanoyl-[acyl-carrier protein] + NADP+ in the cytosol. 3-oxoacyl-[acyl-carrier-protein] reductase (n-C10:0) (EC 2.3.1.86), encoded by B5M14_RS13050 [WP_080239345_1] or fabG [WP_080239847_1].
- (R)-3-Hydroxydecanoyl-[acyl-carrier protein] => H2O + Trans-Dec-2-enoyl-[acyl-carrier protein] in the cytosol. 3-hydroxyacyl-[acyl-carrier-protein] dehydratase (n-C10:0) (EC 4.2.1.59), no gene assigned.
- H+ + NADH + Trans-Dec-2-enoyl-[acyl-carrier protein] => Decanoyl-ACP (n-C10:0ACP) + NAD+ in the cytosol. Enoyl-[acyl-carrier-protein] reductase (NADH) (n-C10:0) (EC 2.3.1.-), encoded by B5M14_RS06995 [WP_080238158_1].
- Decanoyl-ACP (n-C10:0ACP) + H+ + Malonyl-[acyl-carrier protein] => 3-Oxododecanoyl-[acyl-carrier protein] + Acyl carrier protein + CO2 in the cytosol. 3-oxoacyl-[acyl-carrier-protein] synthase (n-C12:0) (EC 2.3.1.86), encoded by fabF [WP_080237457_1] or B5M14_RS05540 [WP_080237762_1] or B5M14_RS05765 [WP_080237801_1].
- 3-Oxododecanoyl-[acyl-carrier protein] + H+ + NADPH <=> (R)-3-Hydroxydodecanoyl-[acyl-carrier protein] + NADP+ in the cytosol. 3-oxoacyl-[acyl-carrier-protein] reductase (n-C12:0) (EC 2.3.1.86), encoded by B5M14_RS13050 [WP_080239345_1] or fabG [WP_080239847_1].
- (R)-3-Hydroxydodecanoyl-[acyl-carrier protein] => H2O + Trans-Dodec-2-enoyl-[acyl-carrier protein] in the cytosol. 3-hydroxyacyl-[acyl-carrier-protein] dehydratase (n-C12:0) (EC 4.2.1.59), no gene assigned.
- H+ + NADH + Trans-Dodec-2-enoyl-[acyl-carrier protein] => Dodecanoyl-ACP (n-C12:0ACP) + NAD+ in the cytosol. Enoyl-[acyl-carrier-protein] reductase (NADH) (n-C12:0) (EC 2.3.1.-), encoded by B5M14_RS06995 [WP_080238158_1].
- Dodecanoyl-ACP (n-C12:0ACP) + H+ + Malonyl-[acyl-carrier protein] => 3-Oxotetradecanoyl-[acyl-carrier protein] + Acyl carrier protein + CO2 in the cytosol. 3-oxoacyl-[acyl-carrier-protein] synthase (n-C14:0) (EC 2.3.1.86), encoded by fabF [WP_080237457_1] or B5M14_RS05540 [WP_080237762_1] or B5M14_RS05765 [WP_080237801_1].
- 3-Oxotetradecanoyl-[acyl-carrier protein] + H+ + NADPH <=> (R)-3-Hydroxytetradecanoyl-[acyl-carrier protein] + NADP+ in the cytosol. 3-oxoacyl-[acyl-carrier-protein] reductase (n-C14:0) (EC 2.3.1.86), encoded by B5M14_RS13050 [WP_080239345_1] or fabG [WP_080239847_1].
- (R)-3-Hydroxytetradecanoyl-[acyl-carrier protein] => H2O + Trans-Tetradec-2-enoyl-[acyl-carrier protein] in the cytosol. 3-hydroxyacyl-[acyl-carrier-protein] dehydratase (n-C14:0) (EC 4.2.1.59), no gene assigned.
- H+ + NADH + Trans-Tetradec-2-enoyl-[acyl-carrier protein] => Myristoyl-ACP (n-C14:0ACP) + NAD+ in the cytosol. Enoyl-[acyl-carrier-protein] reductase (NADH) (n-C14:0) (EC 2.3.1.-), encoded by B5M14_RS06995 [WP_080238158_1].
- H+ + Malonyl-[acyl-carrier protein] + Myristoyl-ACP (n-C14:0ACP) => 3-Oxohexadecanoyl-[acyl-carrier protein] + Acyl carrier protein + CO2 in the cytosol. 3-oxoacyl-[acyl-carrier-protein] synthase (n-C16:0) (EC 2.3.1.86), encoded by fabF [WP_080237457_1] or B5M14_RS05540 [WP_080237762_1] or B5M14_RS05765 [WP_080237801_1].
- 3-Oxohexadecanoyl-[acyl-carrier protein] + H+ + NADPH <=> R-3-hydroxypalmitoyl-[acyl-carrier protein] + NADP+ in the cytosol. 3-oxoacyl-[acyl-carrier-protein] reductase (n-C16:0) (EC 2.3.1.86), encoded by B5M14_RS13050 [WP_080239345_1] or fabG [WP_080239847_1].
- R-3-hydroxypalmitoyl-[acyl-carrier protein] => H2O + Trans-Hexadec-2-enoyl-[acyl-carrier protein] in the cytosol. 3-hydroxyacyl-[acyl-carrier-protein] dehydratase (n-C16:0) (EC 4.2.1.59), no gene assigned.
- H+ + NADH + Trans-Hexadec-2-enoyl-[acyl-carrier protein] => NAD+ + Palmitoyl-ACP (n-C16:0ACP) in the cytosol. Enoyl-[acyl-carrier-protein] reductase (NADH) (n-C16:0) (EC 1.3.1.9), encoded by B5M14_RS06995 [WP_080238158_1].
- H+ + Malonyl-[acyl-carrier protein] + Palmitoyl-ACP (n-C16:0ACP) => 3-Oxooctadecanoyl-[acyl-carrier protein] + Acyl carrier protein + CO2 in the cytosol. 3-oxoacyl-[acyl-carrier-protein] synthase (n-C18:0) (EC 2.3.1.41), encoded by fabF [WP_080237457_1] or B5M14_RS05540 [WP_080237762_1] or B5M14_RS05765 [WP_080237801_1].
- 3-Oxooctadecanoyl-[acyl-carrier protein] + H+ + NADPH <=> (R)-3-Hydroxyoctadecanoyl-[acyl-carrier protein] + NADP+ in the cytosol. 3-oxoacyl-[acyl-carrier-protein] reductase (n-C18:0) (EC 1.1.1.100), encoded by B5M14_RS13050 [WP_080239345_1] or fabG [WP_080239847_1].
- (R)-3-Hydroxyoctadecanoyl-[acyl-carrier protein] => H2O + Trans-octadec-2-enoyl-[acyl-carrier protein] in the cytosol. 3-hydroxyacyl-[acyl-carrier-protein] dehydratase (n-C18:0) (EC 4.2.1.61), no gene assigned.
- H+ + NADH + Trans-octadec-2-enoyl-[acyl-carrier protein] => NAD+ + Octadecanoyl-ACP (n-C18:0ACP) in the cytosol. Enoyl-[acyl-carrier-protein] reductase (NADH) (n-C18:0) (EC 1.3.1.9), encoded by B5M14_RS06995 [WP_080238158_1].
- H+ + NADPH + Trans-octadec-2-enoyl-[acyl-carrier protein] => NADP+ + Octadecanoyl-ACP (n-C18:0ACP) in the cytosol. Enoyl-[acyl-carrier-protein] reductase (NADPH) (n-C18:0) (EC 1.3.1.10), encoded by B5M14_RS06995 [WP_080238158_1].
- Acyl carrier protein + ATP + Hexadecenoate (n-C16:1) => AMP + Cis-hexadec-9-enoyl-[acyl-carrier protein] (n-C16:1) + Diphosphate in the cytosol. Acyl-[acyl-carrier-protein] synthetase  (n-C16:1), no gene assigned.
- H+ + Cis-hexadec-9-enoyl-[acyl-carrier protein] (n-C16:1) + Malonyl-[acyl-carrier protein] => 3-oxo-cis-vacc-11-enoyl-[acyl-carrier protein] + Acyl carrier protein + CO2 in the cytosol. 3-oxoacyl-[acyl-carrier-protein] synthase (n-C18:1) (EC 2.3.1.179), encoded by fabF [WP_080237457_1] or B5M14_RS05540 [WP_080237762_1] or B5M14_RS05765 [WP_080237801_1].
- 3-oxo-cis-vacc-11-enoyl-[acyl-carrier protein] + H+ + NADPH => (R)-3-hydroxy-cis-vacc-11-enoyl-[acyl-carrier protein] + NADP+ in the cytosol. 3-oxoacyl-[acyl-carrier-protein] reductase (n-C18:1) (EC 1.1.1.100), encoded by B5M14_RS13050 [WP_080239345_1] or fabG [WP_080239847_1].
- (R)-3-hydroxy-cis-vacc-11-enoyl-[acyl-carrier protein] => H2O + Trans-3-cis-11-vacceoyl-[acyl-carrier protein] in the cytosol. 3-hydroxyacyl-[acyl-carrier-protein] dehydratase (n-C18:1) (EC 4.2.1.61), no gene assigned.
- H+ + NADH + Trans-3-cis-11-vacceoyl-[acyl-carrier protein] => NAD+ + Cis-octadec-11-enoyl-[acyl-carrier protein] (n-C18:1) in the cytosol. Enoyl-[acyl-carrier-protein] reductase (NADH) (n-C18:1) (EC 1.3.1.9), encoded by B5M14_RS06995 [WP_080238158_1].
- H+ + NADPH + Trans-3-cis-11-vacceoyl-[acyl-carrier protein] => NADP+ + Cis-octadec-11-enoyl-[acyl-carrier protein] (n-C18:1) in the cytosol. Enoyl-[acyl-carrier-protein] reductase (NADPH) (n-C18:1) (EC 1.3.1.10), encoded by B5M14_RS06995 [WP_080238158_1].
- Acyl carrier protein + ATP + Octadecenoate (n-C18:1) => AMP + Cis-octadec-11-enoyl-[acyl-carrier protein] (n-C18:1) + Diphosphate in the cytosol. Acyl-[acyl-carrier-protein] synthetase  (n-C18:1), no gene assigned.
- Acyl carrier protein + ATP + Octadecanoate (n-C18:0) => AMP + Octadecanoyl-ACP (n-C18:0ACP) + Diphosphate in the cytosol. Acyl-[acyl-carrier-protein] synthetase  (n-C18:0) (EC 6.2.1.20), no gene assigned.
- Acyl carrier protein + ATP + Decanoate (n-C10:0) => AMP + Decanoyl-ACP (n-C10:0ACP) + Diphosphate in the cytosol. Acyl-[acyl-carrier-protein] synthetase  (n-C10:0) (EC 6.2.1.20), no gene assigned.
- Decanoyl-ACP (n-C10:0ACP) + H2O => Acyl carrier protein + Decanoate (n-C10:0) + H+ in the cytosol. Fatty-acyl-ACP hydrolase (EC 3.1.2.21), encoded by B5M14_RS15420 [WP_080239769_1].
- Acyl carrier protein + ATP + Octanoate (n-C8:0) => AMP + Octanoyl-ACP (n-C8:0ACP) + Diphosphate in the cytosol. Acyl-[acyl-carrier-protein] synthetase  (n-C8:0) (EC 6.2.1.), no gene assigned.
- H2O + Octanoyl-ACP (n-C8:0ACP) => Acyl carrier protein + H+ + Octanoate (n-C8:0) in the cytosol. Fatty-acyl-ACP hydrolase (EC 3.1.2.21), encoded by B5M14_RS15420 [WP_080239769_1].
- H2O + Cis-hexadec-9-enoyl-[acyl-carrier protein] (n-C16:1) => Acyl carrier protein + H+ + Hexadecenoate (n-C16:1) in the cytosol. Fatty-acyl-ACP hydrolase (EC 3.1.2.14), encoded by B5M14_RS15420 [WP_080239769_1].
- H2O + Palmitoyl-ACP (n-C16:0ACP) => Acyl carrier protein + H+ + Hexadecanoate (n-C16:0) in the cytosol. Fatty-acyl-ACP hydrolase (EC 3.1.2.14), encoded by B5M14_RS15420 [WP_080239769_1].
- H+ + NADPH + Trans-Hexadec-2-enoyl-[acyl-carrier protein] => NADP+ + Palmitoyl-ACP (n-C16:0ACP) in the cytosol. Enoyl-[acyl-carrier-protein] reductase (NADPH) (n-C16:0) (EC 1.3.1.10), encoded by B5M14_RS06995 [WP_080238158_1].
- H2O + Myristoyl-ACP (n-C14:0ACP) => Acyl carrier protein + H+ + Tetradecanoate (n-C14:0) in the cytosol. Fatty-acyl-ACP hydrolase (EC 3.1.2.14), encoded by B5M14_RS15420 [WP_080239769_1].
- H+ + NADPH + Trans-Tetradec-2-enoyl-[acyl-carrier protein] => Myristoyl-ACP (n-C14:0ACP) + NADP+ in the cytosol. Enoyl-[acyl-carrier-protein] reductase (NADPH) (n-C14:0) (EC 2.3.1.86), encoded by B5M14_RS06995 [WP_080238158_1].
- H+ + NADPH + Trans-Dodec-2-enoyl-[acyl-carrier protein] => Dodecanoyl-ACP (n-C12:0ACP) + NADP+ in the cytosol. Enoyl-[acyl-carrier-protein] reductase (NADPH) (n-C12:0) (EC 2.3.1.86), encoded by B5M14_RS06995 [WP_080238158_1].
- H+ + NADPH + Trans-Dec-2-enoyl-[acyl-carrier protein] => Decanoyl-ACP (n-C10:0ACP) + NADP+ in the cytosol. Enoyl-[acyl-carrier-protein] reductase (NADPH) (n-C10:0) (EC 2.3.1.86), encoded by B5M14_RS06995 [WP_080238158_1].
- Trans-Dec-2-enoyl-[acyl-carrier protein] <=> Cis-dec-3-enoyl-[acyl-carrier protein] (n-C10:1) in the cytosol. Trans-2-decenoyl-ACP isomerase, no gene assigned.
- Cis-dec-3-enoyl-[acyl-carrier protein] (n-C10:1) + H+ + Malonyl-[acyl-carrier protein] => 3-oxo-cis-dodec-5-enoyl-[acyl-carrier protein] + Acyl carrier protein + CO2 in the cytosol. 3-oxoacyl-[acyl-carrier-protein] synthase (n-C12:1) (EC 2.3.1.41), encoded by fabF [WP_080237457_1] or B5M14_RS05540 [WP_080237762_1] or B5M14_RS05765 [WP_080237801_1].
- 3-oxo-cis-dodec-5-enoyl-[acyl-carrier protein] + H+ + NADPH => (R)-3-hydroxy-cis-dodec-5-enoyl-[acyl-carrier protein] + NADP+ in the cytosol. 3-oxoacyl-[acyl-carrier-protein] reductase (n-C12:1) (EC 1.1.1.100), encoded by B5M14_RS13050 [WP_080239345_1] or fabG [WP_080239847_1].
- (R)-3-hydroxy-cis-dodec-5-enoyl-[acyl-carrier protein] => H2O + Trans-3-cis-5-dodecenoyl-[acyl-carrier protein] in the cytosol. 3-hydroxyacyl-[acyl-carrier-protein] dehydratase (n-C12:1) (EC 4.2.1.61), no gene assigned.
- H+ + NADH + Trans-3-cis-5-dodecenoyl-[acyl-carrier protein] => Cis-dodec-5-enoyl-[acyl-carrier protein] (n-C12:1) + NAD+ in the cytosol. Enoyl-[acyl-carrier-protein] reductase (NADH) (n-C12:1) (EC 1.3.1.9), encoded by B5M14_RS06995 [WP_080238158_1].
- Cis-dodec-5-enoyl-[acyl-carrier protein] (n-C12:1) + H+ + Malonyl-[acyl-carrier protein] => 3-oxo-cis-myristol-7-eoyl-[acyl-carrier protein] + Acyl carrier protein + CO2 in the cytosol. 3-oxoacyl-[acyl-carrier-protein] synthase (n-C14:1) (EC 2.3.1.41), encoded by fabF [WP_080237457_1] or B5M14_RS05540 [WP_080237762_1] or B5M14_RS05765 [WP_080237801_1].
- 3-oxo-cis-myristol-7-eoyl-[acyl-carrier protein] + H+ + NADPH => (R)-3-hydroxy-cis-myristol-7-eoyl-[acyl-carrier protein] + NADP+ in the cytosol. 3-oxoacyl-[acyl-carrier-protein] reductase (n-C14:1) (EC 1.1.1.100), encoded by B5M14_RS13050 [WP_080239345_1] or fabG [WP_080239847_1].
- (R)-3-hydroxy-cis-myristol-7-eoyl-[acyl-carrier protein] => H2O + Trans-3-cis-7-myristoleoyl-[acyl-carrier protein] in the cytosol. 3-hydroxyacyl-[acyl-carrier-protein] dehydratase (n-C14:1) (EC 4.2.1.61), no gene assigned.
- H+ + NADH + Trans-3-cis-7-myristoleoyl-[acyl-carrier protein] => NAD+ + Cis-tetradec-7-enoyl-[acyl-carrier protein] (n-C14:1) in the cytosol. Enoyl-[acyl-carrier-protein] reductase (NADH) (n-C14:1) (EC 1.3.1.9), encoded by B5M14_RS06995 [WP_080238158_1].
- H+ + Malonyl-[acyl-carrier protein] + Cis-tetradec-7-enoyl-[acyl-carrier protein] (n-C14:1) => 3-oxo-cis-palm-9-eoyl-[acyl-carrier protein] + Acyl carrier protein + CO2 in the cytosol. 3-oxoacyl-[acyl-carrier-protein] synthase (n-C16:1) (EC 2.3.1.41), encoded by fabF [WP_080237457_1] or B5M14_RS05540 [WP_080237762_1] or B5M14_RS05765 [WP_080237801_1].
- 3-oxo-cis-palm-9-eoyl-[acyl-carrier protein] + H+ + NADPH => (R)-3-hydroxy-cis-palm-9-eoyl-[acyl-carrier protein] + NADP+ in the cytosol. 3-oxoacyl-[acyl-carrier-protein] reductase (n-C16:1) (EC 1.1.1.100), encoded by B5M14_RS13050 [WP_080239345_1] or fabG [WP_080239847_1].
- (R)-3-hydroxy-cis-palm-9-eoyl-[acyl-carrier protein] => H2O + Trans-3-cis-9-palmitoleoyl-[acyl-carrier protein] in the cytosol. 3-hydroxyacyl-[acyl-carrier-protein] dehydratase (n-C16:1) (EC 4.2.1.61), no gene assigned.
- H+ + NADH + Trans-3-cis-9-palmitoleoyl-[acyl-carrier protein] => Cis-hexadec-9-enoyl-[acyl-carrier protein] (n-C16:1) + NAD+ in the cytosol. Enoyl-[acyl-carrier-protein] reductase (NADH) (n-C16:1) (EC 1.3.1.9), encoded by B5M14_RS06995 [WP_080238158_1].
- H+ + NADPH + Trans-3-cis-9-palmitoleoyl-[acyl-carrier protein] => Cis-hexadec-9-enoyl-[acyl-carrier protein] (n-C16:1) + NADP+ in the cytosol. Enoyl-[acyl-carrier-protein] reductase (NADPH) (n-C16:1) (EC 1.3.1.10), encoded by B5M14_RS06995 [WP_080238158_1].
- H+ + NADPH + Trans-3-cis-7-myristoleoyl-[acyl-carrier protein] => NADP+ + Cis-tetradec-7-enoyl-[acyl-carrier protein] (n-C14:1) in the cytosol. Enoyl-[acyl-carrier-protein] reductase (NADPH) (n-C14:1) (EC 1.3.1.10), encoded by B5M14_RS06995 [WP_080238158_1].
- H+ + NADPH + Trans-3-cis-5-dodecenoyl-[acyl-carrier protein] => Cis-dodec-5-enoyl-[acyl-carrier protein] (n-C12:1) + NADP+ in the cytosol. Enoyl-[acyl-carrier-protein] reductase (NADPH) (n-C12:1) (EC 1.3.1.10), encoded by B5M14_RS06995 [WP_080238158_1].
- H+ + NADPH + Trans-Oct-2-enoyl-[acyl-carrier protein] => NADP+ + Octanoyl-ACP (n-C8:0ACP) in the cytosol. Enoyl-[acyl-carrier-protein] reductase (NADPH) (n-C8:0) (EC 2.3.1.86), encoded by B5M14_RS06995 [WP_080238158_1].
- H+ + NADPH + Trans-Hex-2-enoyl-[acyl-carrier protein] => Hexanoyl-ACP (n-C6:0ACP) + NADP+ in the cytosol. Enoyl-[acyl-carrier-protein] reductase (NADPH) (n-C6:0) (EC 2.3.1.86), encoded by B5M14_RS06995 [WP_080238158_1].
- But-2-enoyl-[acyl-carrier protein] + H+ + NADPH => Butyryl-ACP (n-C4:0ACP) + NADP+ in the cytosol. Enoyl-[acyl-carrier-protein] reductase (NADPH) (n-C4:0) (EC 2.3.1.86), encoded by B5M14_RS06995 [WP_080238158_1].
- 2 D-Alanine + ATP <=> ADP + D-Alanyl-D-alanine + H+ + Phosphate in the cytosol. D-alanine-D-alanine ligase (reversible) (EC 6.3.2.4), encoded by B5M14_RS19670 [WP_080240546_1].
- D-Alanyl-D-alanine + ATP + UDP-N-acetylmuramoyl-L-alanyl-D-gamma-glutamyl-meso-2,6-diaminopimelate => ADP + H+ + Phosphate + UDP-N-acetylmuramoyl-L-alanyl-D-glutamyl-meso-2,6-diaminopimeloyl-D-alanyl-D-alanine in the cytosol. UDP-N-acetylmuramoyl-L-alanyl-D-glutamyl-meso-2,6-diaminopimeloyl-D-alanyl-D-alanine synthetase (EC 6.3.2.10), encoded by B5M14_RS08580 [WP_080238552_1].
- Undecaprenyl phosphate + UDP-N-acetylmuramoyl-L-alanyl-D-glutamyl-meso-2,6-diaminopimeloyl-D-alanyl-D-alanine => Undecaprenyl-diphospho-N-acetylmuramoyl-L-alanyl-D-glutamyl-meso-2,6-diaminopimeloyl-D-alanyl-D-alanine + UMP in the cytosol. Phospho-N-acetylmuramoyl-pentapeptide-transferase (meso-2,6-diaminopimelate) (EC 2.7.8.13), no gene assigned.
- UDP-N-acetyl-D-glucosamine + Undecaprenyl-diphospho-N-acetylmuramoyl-L-alanyl-D-glutamyl-meso-2,6-diaminopimeloyl-D-alanyl-D-alanine => H+ + Undecaprenyl-diphospho-N-acetylmuramoyl-(N-acetylglucosamine)-L-ala-D-glu-meso-2,6-diaminopimeloyl-D-ala-D-ala + UDP in the cytosol. UDP-N-acetylglucosamine-N-acetylmuramyl-(pentapeptide)pyrophosphoryl-undecaprenol N-acetylglucosamine transferase (EC 2.4.1.227), encoded by murG [WP_080236561_1].
- Ethanolamine => Acetaldehyde + Ammonium in the cytosol. Ethanolamine ammonia-lyase (EC 4.3.1.7), encoded by B5M14_RS17380 [WP_080240135_1] and eutC [WP_080240816_1].
- ATP [cytosol] + CoA [cytosol] + Decanoate (n-C10:0) [periplasm] + H+ [periplasm] => AMP [cytosol] + Decanoyl-CoA (n-C10:0CoA) [cytosol] + H+ [cytosol] + Diphosphate [cytosol]. Fatty-acid-CoA ligase (decanoate transport via vectoral Co-A coupling), encoded by B5M14_RS02495 [WP_080237223_1] or B5M14_RS21550 [WP_080240998_1].
- ATP [cytosol] + CoA [cytosol] + Dodecanoate (n-C12:0) [periplasm] + H+ [periplasm] => AMP [cytosol] + Dodecanoyl-CoA (n-C12:0CoA) [cytosol] + H+ [cytosol] + Diphosphate [cytosol]. Fatty-acid-CoA ligase (dodecanoate transport via vectoral Co-A coupling), encoded by B5M14_RS02495 [WP_080237223_1] or B5M14_RS21550 [WP_080240998_1].
- ATP [cytosol] + CoA [cytosol] + H+ [periplasm] + Tetradecanoate (n-C14:0) [periplasm] => AMP [cytosol] + H+ [cytosol] + Diphosphate [cytosol] + Tetradecanoyl-CoA (n-C14:0CoA) [cytosol]. Fatty-acid-CoA ligase (tetradecanoate transport via vectoral Co-A coupling), encoded by B5M14_RS02495 [WP_080237223_1] or B5M14_RS21550 [WP_080240998_1].
- H2O + Tetradecanoyl-CoA (n-C14:0CoA) => CoA + H+ + Tetradecanoate (n-C14:0) in the cytosol. Fatty-acid-CoA thioesterase (tetradecanoate) (EC 3.1.2.2), encoded by B5M14_RS19975 [WP_080240604_1].
- ATP [cytosol] + CoA [cytosol] + H+ [periplasm] + Tetradecenoate (n-C14:1) [periplasm] => AMP [cytosol] + H+ [cytosol] + Diphosphate [cytosol] + Tetradecenoyl-CoA (n-C14:1CoA) [cytosol]. Fatty-acid-CoA ligase (tetradecenoate transport via vectoral Co-A coupling), encoded by B5M14_RS02495 [WP_080237223_1] or B5M14_RS21550 [WP_080240998_1].
- ATP [cytosol] + CoA [cytosol] + H+ [periplasm] + Hexadecanoate (n-C16:0) [periplasm] => AMP [cytosol] + H+ [cytosol] + Palmitoyl-CoA (n-C16:0CoA) [cytosol] + Diphosphate [cytosol]. Fatty-acid-CoA ligase (hexadecanoate transport via vectoral Co-A coupling), encoded by B5M14_RS02495 [WP_080237223_1] or B5M14_RS21550 [WP_080240998_1].
- H2O + Palmitoyl-CoA (n-C16:0CoA) => CoA + H+ + Hexadecanoate (n-C16:0) in the cytosol. Fatty-acid-CoA thioesterase (hexadecanoate) (EC 3.1.2.22), encoded by B5M14_RS19975 [WP_080240604_1].
- ATP [cytosol] + CoA [cytosol] + H+ [periplasm] + Hexadecenoate (n-C16:1) [periplasm] => AMP [cytosol] + H+ [cytosol] + Hexadecenoyl-CoA (n-C16:1CoA) [cytosol] + Diphosphate [cytosol]. Fatty-acid-CoA ligase (hexadecenoate transport via vectoral Co-A coupling), encoded by B5M14_RS02495 [WP_080237223_1] or B5M14_RS21550 [WP_080240998_1].
- H2O + Hexadecenoyl-CoA (n-C16:1CoA) => CoA + H+ + Hexadecenoate (n-C16:1) in the cytosol. Fatty-acid-CoA thioesterase (hexadecenoate), encoded by B5M14_RS19975 [WP_080240604_1].
- ATP [cytosol] + CoA [cytosol] + H+ [periplasm] + Octadecanoate (n-C18:0) [periplasm] => AMP [cytosol] + H+ [cytosol] + Diphosphate [cytosol] + Stearoyl-CoA (n-C18:0CoA) [cytosol]. Fatty-acid-CoA ligase (octadecanoate transport via vectoral Co-A coupling), encoded by B5M14_RS02495 [WP_080237223_1] or B5M14_RS21550 [WP_080240998_1].
- ATP [cytosol] + CoA [cytosol] + H+ [periplasm] + Octadecenoate (n-C18:1) [periplasm] => AMP [cytosol] + H+ [cytosol] + Octadecenoyl-CoA (n-C18:1CoA) [cytosol] + Diphosphate [cytosol]. Fatty-acid-CoA ligase (octadecenoate transport via vectoral Co-A coupling), encoded by B5M14_RS02495 [WP_080237223_1] or B5M14_RS21550 [WP_080240998_1].
- ATP [cytosol] + CoA [cytosol] + H+ [periplasm] + Hexanoate (n-C6:0) [periplasm] => AMP [cytosol] + H+ [cytosol] + Hexanoyl-CoA (n-C6:0CoA) [cytosol] + Diphosphate [cytosol]. Fatty-acid-CoA ligase (hexanoate transport via vectoral Co-A coupling), encoded by B5M14_RS02495 [WP_080237223_1] or B5M14_RS21550 [WP_080240998_1].
- ATP [cytosol] + CoA [cytosol] + H+ [periplasm] + Octanoate (n-C8:0) [periplasm] => AMP [cytosol] + H+ [cytosol] + Octanoyl-CoA (n-C8:0CoA) [cytosol] + Diphosphate [cytosol]. Fatty-acid-CoA ligase (octanoate transport via vectoral Co-A coupling), encoded by B5M14_RS02495 [WP_080237223_1] or B5M14_RS21550 [WP_080240998_1].
- Acetyl-CoA + D-Glucosamine 1-phosphate => N-Acetyl-D-glucosamine 1-phosphate + CoA + H+ in the cytosol. Glucosamine-1-phosphate N-acetyltransferase (EC 2.3.1.157), encoded by B5M14_RS08700 [WP_080238573_1] or WP_080239809.1.
- N-Acetyl-D-glucosamine 1-phosphate + H+ + UTP => Diphosphate + UDP-N-acetyl-D-glucosamine in the cytosol. UDP-N-acetylglucosamine diphosphorylase (EC 2.7.7.23), encoded by B5M14_RS08700 [WP_080238573_1] or WP_080239809.1.
- Phosphoenolpyruvate + UDP-N-acetyl-D-glucosamine => Phosphate + UDP-N-acetyl-3-O-(1-carboxyvinyl)-D-glucosamine in the cytosol. UDP-N-acetylglucosamine 1-carboxyvinyltransferase (EC 2.5.1.7), encoded by murA [WP_080237024_1].
- H+ + NADPH + UDP-N-acetyl-3-O-(1-carboxyvinyl)-D-glucosamine => NADP+ + UDP-N-acetylmuramate in the cytosol. UDP-N-acetylenolpyruvoylglucosamine reductase (EC 1.3.1.98), encoded by murB [WP_080237462_1].
- L-Alanine + ATP + UDP-N-acetylmuramate => ADP + H+ + Phosphate + UDP-N-acetylmuramoyl-L-alanine in the cytosol. UDP-N-acetylmuramoyl-L-alanine synthetase (EC 6.3.2.8), encoded by murC [WP_080236560_1] or B5M14_RS04410 [WP_080237563_1].
- ATP + D-Glutamate + UDP-N-acetylmuramoyl-L-alanine => ADP + H+ + Phosphate + UDP-N-acetylmuramoyl-L-alanyl-D-glutamate in the cytosol. UDP-N-acetylmuramoyl-L-alanyl-D-glutamate synthetase (EC 6.3.2.9), encoded by murD [WP_080236563_1].
- Meso-2,6-Diaminoheptanedioate + ATP + UDP-N-acetylmuramoyl-L-alanyl-D-glutamate => ADP + H+ + Phosphate + UDP-N-acetylmuramoyl-L-alanyl-D-gamma-glutamyl-meso-2,6-diaminopimelate in the cytosol. UDP-N-acetylmuramoyl-L-alanyl-D-glutamyl-meso-2,6-diaminopimelate synthetase (EC 6.3.2.13), encoded by B5M14_RS00325 [WP_080236585_1].
- CTP + D-Glucose 1-phosphate + H+ <=> Diphosphate + CDP-glucose in the cytosol. Alpha-D-glucose cytidylyltransferase (EC 2.7.7.33), no gene assigned.
- CDP-glucose => H2O + CDP-4-dehydro-6-deoxy-D-glucose in the cytosol. CDP glucose 4 6 dehydratase (EC 4.2.1.45), no gene assigned.
- H+ + NADH + CDP-4-dehydro-6-deoxy-D-glucose => H2O + NAD+ + CDP-4-dehydro-3-6-dideoxy-D-glucose in the cytosol. CDP 4 dehydro 6 deoxyglucose reductase, no gene assigned.
- H+ + NADH + CDP-4-dehydro-3-6-dideoxy-D-glucose => NAD+ + CDP-abequose in the cytosol. CDP abequose synthase, no gene assigned.
- CDP-abequose + Undecaprenyl diphosphate galactose-rhamnose-mannose => CDP + H+ + Undecaprenyl diphosphate galactose-rhamnose-mannose-abequose in the cytosol. Abequosyl transferase, no gene assigned.
- Acetyl-CoA + Undecaprenyl diphosphate galactose-rhamnose-mannose-abequose => CoA + Undecaprenyl diphosphate galactose-rhamnose-mannose-abequose-acetyl in the cytosol. O-antigen Acetyl-Transferase, no gene assigned.
- DTTP + D-Glucose 1-phosphate + H+ => DTDPglucose + Diphosphate in the cytosol. Glucose-1-phosphate thymidylyltransferase (EC 2.7.7.24), encoded by rfbA [WP_080237242_1] or B5M14_RS13690 [WP_080239463_1].
- DTDPglucose => DTDP-4-dehydro-6-deoxy-D-glucose + H2O in the cytosol. DTDPglucose 4,6-dehydratase (EC 4.2.1.46), encoded by rfbB [WP_080237243_1] or WP_080237936.1 or B5M14_RS06480 [WP_080237999_1] or B5M14_RS08725 [WP_080238578_1] or B5M14_RS12570 [WP_080239256_1] or B5M14_RS13685 [WP_080239462_1].
- DTDP-4-dehydro-6-deoxy-D-glucose => DTDP-4-dehydro-6-deoxy-L-mannose in the cytosol. DTDP-4-dehydrorhamnose 3,5-epimerase (EC 5.1.3.13), encoded by rfbC [WP_080240589_1].
- DTDP-4-dehydro-6-deoxy-L-mannose + H+ + NADPH => DTDP-L-rhamnose + NADP+ in the cytosol. DTDP-4-dehydrorhamnose reductase (EC 1.1.1.133), encoded by B5M14_RS05915 [WP_080237826_1].
- DTDP-L-rhamnose + Undecaprenyl diphosphate galactose => DTDP + H+ + Undecaprenyl diphosphate galactose-rhamnose in the cytosol. Rhamnosyl transferase, no gene assigned.
- GDP-D-mannose + Undecaprenyl diphosphate galactose-rhamnose => GDP + H+ + Undecaprenyl diphosphate galactose-rhamnose-mannose in the cytosol. Mannosyl transferase, no gene assigned.
- D-Glucose 1-phosphate + H+ + UTP => Diphosphate + UDPglucose in the cytosol. UTP-glucose-1-phosphate uridylyltransferase (irreversible) (EC 2.7.7.9), encoded by galU [WP_080238791_1] or WP_080239767.1 or B5M14_RS15410 [WP_080239768_1].
- H2O + 2 NAD+ + UDPglucose => 3 H+ + 2 NADH + UDP-D-glucuronate in the cytosol. UDPglucose 6-dehydrogenase (EC 1.1.1.22), encoded by B5M14_RS22115 [WP_080241118_1].
- D-Fructose 6-phosphate + L-Glutamine => D-Glucosamine 6-phosphate + L-Glutamate in the cytosol. Glutamine-fructose-6-phosphate transaminase (EC 2.6.1.16), encoded by glmS [WP_080241416_1].
- D-Glucosamine 1-phosphate <=> D-Glucosamine 6-phosphate in the cytosol. Phosphoglucosamine mutase (EC 5.4.2.10), no gene assigned.
- D-Glutamate <=> L-Glutamate in the cytosol. Glutamate racemase (EC 5.1.1.3), encoded by murI [WP_080240801_1].
- H2O + 1D-myo-Inositol 1-phosphate => Myo-Inositol + Phosphate in the cytosol. Myo-inositol 1-phosphatase (EC 3.1.3.25), encoded by B5M14_RS16935 [WP_080240051_1].
- H2O + Undecaprenyl diphosphate => H+ + Phosphate + Undecaprenyl phosphate in the cytosol. Undecaprenyl-diphosphatase, encoded by B5M14_RS14365 [WP_080239585_1] or B5M14_RS21280 [WP_080240906_1].
- 2 H+ + Undecaprenyl phosphate + UDPgalactose => UMP + Undecaprenyl diphosphate galactose in the cytosol. Undecaprenol-phosphate galactosephosphotransferase, no gene assigned.
- Undecaprenyl phosphate + Uridine 5''-diphospho-{beta}-4-deoxy-4-amino-L-arabinose => Undecaprenyl phosphate-4-amino-4-deoxy-L-arabinose + UDP in the cytosol. Undecaprenyl phosphate 4-amino-4-deoxy L-arabinose synthase, encoded by B5M14_RS10390 [WP_080238879_1] or B5M14_RS12675 [WP_080239275_1].
- H2O + Undecaprenyl diphosphate => H+ + Phosphate + Undecaprenyl phosphate in the extracellular space. Undecaprenyl-diphosphatase (periplasm), encoded by B5M14_RS21280 [WP_080240906_1].
- GDP-D-mannose + H2O => GMP + 2 H+ + D-Mannose 1-phosphate in the cytosol. GDP-mannose phyrophosphatase (EC 3.6.1.21), encoded by B5M14_RS21535 [WP_080240992_1].
- GDP + H+ + D-Mannose 1-phosphate => GDP-D-mannose + Phosphate in the cytosol. Mannose-1-phosphate guanylyltransferase (GDP) (EC 2.7.7.22), encoded by B5M14_RS05715 [WP_080237791_1] or B5M14_RS08700 [WP_080238573_1].

Genes: B5M14_RS13050, fabG, fabF, B5M14_RS05540, B5M14_RS05765, B5M14_RS19670, B5M14_RS06995, B5M14_RS17380, eutC, B5M14_RS15420, B5M14_RS19975, B5M14_RS02495, B5M14_RS21550, B5M14_RS08700, WP_080239809.1, rfbA, B5M14_RS13690, galU, WP_080239767.1, B5M14_RS15410, B5M14_RS21535, glmS, murI, B5M14_RS05715, B5M14_RS16935, rfbC, B5M14_RS05915, rfbB, WP_080237936.1, B5M14_RS06480, B5M14_RS08725, B5M14_RS12570, B5M14_RS13685, B5M14_RS00325, murA, murG, murD, murC, B5M14_RS04410, murB, B5M14_RS14365, B5M14_RS21280, B5M14_RS22115, B5M14_RS08580, B5M14_RS10390, B5M14_RS12675